Clusters of the STRING functional association network
Organism: Meleagris gallopavo
Each line gives the genes, then the name.

TDRKH, THAP7, ITPR3, PKIA, H9H1Y3_MELGA -> Gap junction, and Segmentation
NUDT3, SBK1, DHDDS, RUSC1, H9H1W8_MELGA -> Mixed, incl. Terpenoid backbone biosynthesis, and Inositol phosphate metabolic process
H2BE1, PTGES3, H9H065_MELGA, CBX1, H9H0A6_MELGA, ANXA4, ANAPC2, LOC104915782, NR1I3, INTS5, HDGFL2, DNMT1, SETDB1, H9H149_MELGA, ELOF1, SUV39H1, TIMM50, H9H180_MELGA, H9H193_MELGA, H9H1A6_MELGA, TIMM21, H9H1E5_MELGA, H9H1G8_MELGA, ANAPC15, H9H1J9_MELGA, H9H1P1_MELGA, HDAC7, H9H1V5_MELGA, H9H1V6_MELGA, DNMT3A, KCNE3, LOC100542972, H9H263_MELGA, H9H264_MELGA, H9H272_MELGA, H9H283_MELGA, H9H285_MELGA, GPR183, H9H2E3_MELGA, DUSP11, H9H2H4_MELGA, GATAD2B, H9H2J2_MELGA, H9H2J6_MELGA, SUPT5H -> Mixed, incl. Gene expression (Transcription), and Annexin
H2BE1, PTGES3, H9H065_MELGA, CBX1, H9H0A6_MELGA, ANAPC2, LOC104915782, NR1I3, HDGFL2, DNMT1, SETDB1, H9H149_MELGA, ELOF1, SUV39H1, TIMM50, H9H180_MELGA, H9H193_MELGA, H9H1A6_MELGA, TIMM21, H9H1G8_MELGA, ANAPC15, H9H1J9_MELGA, H9H1P1_MELGA, HDAC7, H9H1V5_MELGA, H9H1V6_MELGA, DNMT3A, LOC100542972, H9H263_MELGA, H9H264_MELGA, H9H272_MELGA, H9H283_MELGA, H9H2E3_MELGA, DUSP11, H9H2H4_MELGA, GATAD2B, H9H2J2_MELGA, SUPT5H -> Mixed, incl. Gene expression (Transcription), and HSF1 activation
H2BE1, PTGES3, H9H065_MELGA, H9H0A6_MELGA, ANAPC2, LOC104915782, NR1I3, HDGFL2, ELOF1, TIMM50, H9H180_MELGA, H9H1A6_MELGA, TIMM21, ANAPC15, H9H1P1_MELGA, H9H1V5_MELGA, H9H1V6_MELGA, LOC100542972, H9H264_MELGA, H9H272_MELGA, H9H283_MELGA, H9H2E3_MELGA, DUSP11, H9H2J2_MELGA, SUPT5H -> Mixed, incl. RUNX1 regulates genes involved in megakaryocyte differentiation and platelet function, and mRNA Capping
H2BE1, H9H0A6_MELGA, LOC104915782, HDGFL2, ELOF1, TIMM50, H9H180_MELGA, TIMM21, H9H1V6_MELGA, LOC100542972, H9H264_MELGA, H9H272_MELGA, H9H283_MELGA, H9H2E3_MELGA, DUSP11, H9H2J2_MELGA, SUPT5H -> Mixed, incl. RUNX1 regulates genes involved in megakaryocyte differentiation and platelet function, and mRNA Capping
H2BE1, ELOF1, H9H180_MELGA, H9H1V6_MELGA, LOC100542972, H9H264_MELGA, H9H283_MELGA, DUSP11, H9H2J2_MELGA, SUPT5H -> Mixed, incl. mRNA Capping, and Chromosome
H2BE1, H9H1V6_MELGA, LOC100542972, H9H283_MELGA, SUPT5H -> Positive epigenetic regulation of rRNA expression, and Positive regulation of autophagy
PTGES3, H9H065_MELGA, ANAPC2, NR1I3, H9H1A6_MELGA, ANAPC15, H9H1P1_MELGA, H9H1V5_MELGA -> Mixed, incl. HSF1 activation, and Dynein axonemal particle
CBX1, DNMT1, SETDB1, H9H149_MELGA, SUV39H1, H9H193_MELGA, H9H1G8_MELGA, H9H1J9_MELGA, HDAC7, DNMT3A, H9H263_MELGA, H9H2H4_MELGA, GATAD2B -> S-adenosylmethionine-dependent methyltransferase activity, and Histone deacetylation
CBX1, SETDB1, H9H149_MELGA, SUV39H1, H9H193_MELGA -> Histone H3-K9 methylation, and SUMOylation of transcription cofactors
H9H1G8_MELGA, H9H1J9_MELGA, HDAC7, H9H263_MELGA, GATAD2B -> Histone deacetylation, and Kinesins
CHEK1, ESPL1, ANKLE1, FANCL, FANCG, PMEL, FAAP24, FANCE, TIMELESS, ENSMGAP00000006494, DSN1, CDC25B, FANCA, MSH3, SPATS2, WDR76, BLM, RACGAP1, H9H1V3_MELGA, FBXO43, NEK8, FANCM, XRCC1, FANCB, H9H282_MELGA, H9H2A3_MELGA, H9H2B7_MELGA, RGS22, H9H2E7_MELGA, H9H2G9_MELGA, TIMELESS-2 -> Mixed, incl. DNA repair, and Chromosome segregation
CHEK1, ESPL1, ANKLE1, PMEL, DSN1, CDC25B, SPATS2, RACGAP1, H9H1V3_MELGA, FBXO43, NEK8, H9H282_MELGA, H9H2A3_MELGA, H9H2B7_MELGA, RGS22, H9H2E7_MELGA, H9H2G9_MELGA -> Mixed, incl. Chromosome segregation, and Cell cycle
CHEK1, ESPL1, DSN1, CDC25B, RACGAP1, NEK8, H9H282_MELGA, H9H2A3_MELGA, H9H2B7_MELGA, H9H2E7_MELGA, H9H2G9_MELGA -> Chromosome segregation, and Cell cycle
CHEK1, ESPL1, CDC25B, RACGAP1, H9H282_MELGA, H9H2E7_MELGA -> Cell cycle, and Sister chromatid segregation
ANKLE1, SPATS2, H9H1V3_MELGA, FBXO43, RGS22 -> RGS domain, and Meiosis I
FANCL, FANCG, FAAP24, FANCE, TIMELESS, ENSMGAP00000006494, FANCA, MSH3, WDR76, BLM, FANCM, XRCC1, FANCB, TIMELESS-2 -> Mixed, incl. DNA Repair
FANCG, TIMELESS, MSH3, WDR76, BLM, TIMELESS-2 -> DNA-templated DNA replication, and Mismatch Repair
FANCL, FAAP24, FANCE, ENSMGAP00000006494, FANCA, FANCM, FANCB -> Uncharacterized
H9H067_MELGA, H9H0A0_MELGA, CALR, ARRDC2, VDR, CTSS, H9H0W8_MELGA, H9H0X1_MELGA, NCSTN, H9H158_MELGA, THRA, H9H1A3_MELGA, MMP9, H9H1N1_MELGA, H9H1N2_MELGA, H9H1N4_MELGA, H9H1P9_MELGA, H9H1T3_MELGA, H9H1W9_MELGA, KCNJ10, H9H269_MELGA, IL1RN, H9H295_MELGA, LOC100549494, H9H2D8_MELGA, DHX33 -> Mixed, incl. Antigen Presentation: Folding, assembly and peptide loading of class I MHC, and Inflammasomes
H9H067_MELGA, CALR, ARRDC2, CTSS, H9H0W8_MELGA, H9H0X1_MELGA, NCSTN, THRA, H9H1A3_MELGA, MMP9, H9H1N1_MELGA, H9H1N2_MELGA, H9H1N4_MELGA, H9H1T3_MELGA, H9H1W9_MELGA, KCNJ10, H9H269_MELGA, IL1RN, H9H295_MELGA, LOC100549494, H9H2D8_MELGA -> Mixed, incl. Antigen Presentation: Folding, assembly and peptide loading of class I MHC, and Immunoglobulin E-set
CTSS, H9H0X1_MELGA, NCSTN, H9H1A3_MELGA, MMP9, H9H1N2_MELGA, H9H1T3_MELGA, H9H1W9_MELGA, IL1RN, H9H295_MELGA, H9H2D8_MELGA -> Mixed, incl. Class I Histocompatibility antigen, domains alpha 1 and 2, and Collagen catabolic process
MMP9, H9H1N2_MELGA, H9H1W9_MELGA, IL1RN, H9H2D8_MELGA -> Negative regulation of apoptotic signaling pathway, and Class I Histocompatibility antigen, domains alpha 1 and 2
H9H067_MELGA, CALR, ARRDC2, H9H0W8_MELGA, THRA, H9H1N1_MELGA, H9H1N4_MELGA, KCNJ10, H9H269_MELGA, LOC100549494 -> Mixed, incl. ABC-type transporter activity, and Immunoglobulin E-set
H9H067_MELGA, CALR, ARRDC2, H9H0W8_MELGA, H9H1N4_MELGA -> Inflammasomes, and MHC class I alpha chain, alpha1 alpha2 domains
THRA, H9H1N1_MELGA, KCNJ10, H9H269_MELGA, LOC100549494 -> ABC-type transporter activity, and Immunoglobulin E-set
H9H056_MELGA, NFYC, TNNC1, ENDOU, MCM3AP, H9H0D3_MELGA, CFAP45, H9H0I7_MELGA, H9H0Q7_MELGA, FKBP8, MAPRE3, MYO1A, H9H103_MELGA, H9H111_MELGA, NUDCD3, CABP4, H9H132_MELGA, H9H133_MELGA, H9H179_MELGA, SPAG8, H9H1A8_MELGA, SPEF1, H9H1D9_MELGA, SAMD14, H9H1E3_MELGA, ACTB-2, PPP1CA, H9H1J5_MELGA, MYO1B, TMOD4, CLPTM1, H9H1Q5_MELGA, H9H1Q9_MELGA, MYO18A, H9H1T1_MELGA, H9H1T5_MELGA, H9H1Z8_MELGA, SCN8A, H9H273_MELGA, H9H2A7_MELGA, H9H2C1_MELGA, C20orf27, LOC100540100, H9H2J7_MELGA, H9H2L6_MELGA -> Mixed, incl. Supramolecular fiber, and Establishment of organelle localization
NFYC, TNNC1, MCM3AP, H9H0D3_MELGA, CFAP45, H9H0I7_MELGA, H9H0Q7_MELGA, FKBP8, MYO1A, H9H103_MELGA, H9H111_MELGA, CABP4, H9H132_MELGA, H9H133_MELGA, H9H179_MELGA, SPAG8, H9H1A8_MELGA, SPEF1, H9H1D9_MELGA, H9H1E3_MELGA, ACTB-2, H9H1J5_MELGA, MYO1B, TMOD4, H9H1Q5_MELGA, H9H1Q9_MELGA, MYO18A, H9H1T1_MELGA, H9H1T5_MELGA, H9H1Z8_MELGA, SCN8A, H9H273_MELGA, H9H2A7_MELGA, H9H2C1_MELGA, C20orf27, LOC100540100, H9H2J7_MELGA, H9H2L6_MELGA -> Mixed, incl. Supramolecular fiber, and Establishment of organelle localization
NFYC, H9H0Q7_MELGA, MYO1A, H9H103_MELGA, H9H133_MELGA, H9H179_MELGA, H9H1A8_MELGA, H9H1D9_MELGA, ACTB-2, MYO1B, TMOD4, H9H1Q5_MELGA, MYO18A, H9H1Z8_MELGA, H9H273_MELGA, LOC100540100, H9H2J7_MELGA, H9H2L6_MELGA -> Mixed, incl. Myosin complex, and Cilium Assembly
NFYC, H9H133_MELGA, H9H179_MELGA, ACTB-2, TMOD4, MYO18A, H9H273_MELGA, H9H2L6_MELGA -> Mixed, incl. Dynamitin , and Myosin filament
H9H0Q7_MELGA, MYO1A, H9H103_MELGA, H9H1A8_MELGA, H9H1Q5_MELGA -> Actin filament-based transport, and Pigmentation
TNNC1, MCM3AP, H9H0D3_MELGA, CFAP45, H9H0I7_MELGA, FKBP8, H9H111_MELGA, CABP4, H9H132_MELGA, SPAG8, SPEF1, H9H1E3_MELGA, H9H1J5_MELGA, H9H1Q9_MELGA, H9H1T1_MELGA, SCN8A, H9H2A7_MELGA, C20orf27 -> Mixed, incl. Axoneme, and Sarcomere
TNNC1, H9H0D3_MELGA, H9H0I7_MELGA, FKBP8, H9H111_MELGA, CABP4, H9H132_MELGA, H9H1T1_MELGA, SCN8A, H9H2A7_MELGA -> Sarcomere, and Calmodulin binding
TNNC1, H9H0D3_MELGA, FKBP8, CABP4, H9H132_MELGA -> EF-hand domain, and TPR repeat
MCM3AP, CFAP45, SPAG8, H9H1E3_MELGA, H9H1J5_MELGA, H9H1Q9_MELGA -> Mixed, incl. Axonemal microtubule, and Immunoglobulin production
H9H056_MELGA, MAPRE3, NUDCD3, SAMD14, PPP1CA -> Protein localization to microtubule cytoskeleton, and Manganese
ASB10, TCHH, ESPN-2, H9H0E0_MELGA, S100A16, S100A4, S100A6, S100A11, CASQ1, ESPN, H9H153_MELGA, NFKB2, ASB8, H9H172_MELGA, S100A14, H9H1H6_MELGA, WDR90-2, H9H1X2_MELGA, TPP1, NEU3, NUMA1 -> Mixed, incl. S-100/ICaBP type calcium binding domain, and ANK repeat
ASB10, TCHH, ESPN-2, H9H0E0_MELGA, S100A16, S100A4, S100A6, S100A11, CASQ1, ESPN, H9H1H6_MELGA, WDR90-2, H9H1X2_MELGA, TPP1, NUMA1 -> Mixed, incl. S-100/ICaBP type calcium binding domain, and Vacuole organization
TCHH, H9H0E0_MELGA, S100A16, S100A4, S100A6, S100A11, CASQ1, WDR90-2, H9H1X2_MELGA, TPP1 -> S-100/ICaBP type calcium binding domain, and Vacuole organization
